One subsystem of EMBL GEMs Calditerrivibrio nitroreducens DSM 19672, a genome-scale metabolic model of Calditerrivibrio nitroreducens DSM 19672: 6 reactions and 4 genes.
The model file names no subsystems; reactions are grouped by the subsystem or pathway that their identifiers have in BiGG, VMH, KEGG or MetaCyc, so a group may be only a fragment of its pathway.

1. Lysine oxygenase, EC 1.13.12.2
   L-Lysine + O2 => CO2 + H+ + H2O + 5-Aminopentanamide  (cytosol)

2. APENTAMAH, EC 3.5.1.30
   H2O + 5-Aminopentanamide => 5-Aminopentanoate + Ammonia  (cytosol)
   Genes: WP_013451957.1

3. 5-aminopentanoate:2-oxoglutarate aminotransferase, EC 2.6.1.48
   2-Oxoglutarate + 5-Aminopentanoate <=> L-Glutamate + 5-Oxopentanoate  (cytosol)

4. Glutarate-semialdehyde:NAD+ oxidoreductase, EC 1.2.1.20
   H2O + NAD+ + 5-Oxopentanoate => 2 H+ + NADH + Glutarate  (cytosol)
   Genes: WP_013450161.1 or WP_013450164.1

5. Glutaryl-CoA synthetase, EC 6.2.1.6
   ATP + CoA + Glutarate => ADP + Phosphate + Glutaryl-CoA  (cytosol)
   Genes: WP_013450483.1

6. Glutaryl-CoA dehydrogenase (citosol), EC 1.3.99.7
   FAD + H+ + Glutaryl-CoA => Crotonoyl-CoA + CO2 + FADH2  (cytosol)

Genes: WP_013451957.1, WP_013450483.1, WP_013450161.1, WP_013450164.1

Subsystem: Lysine metabolism